Protein lipoylation via exogenous pathway in [Bacillus] selenitireducens MLS10

Class: Protein modification. Proteins placed by automatic annotation (unreviewed entries).

Sub-pathway: protein N(6)-(lipoyl)lysine from lipoate
Step 1 of 2: lipoate--protein ligase (EC 6.3.1.20). Genes: Bsel_2402 (D6XWS8)
  L-lysyl-[lipoyl-carrier protein] + (R)-lipoate + ATP = N(6)-[(R)-lipoyl]-L-lysyl-[lipoyl-carrier protein] + AMP + diphosphate + H(+) [RHEA:49288]
